Path2Models BMID000000140798: Tropane, piperidine and pyridine alkaloid biosynthesis
Organism: Rickettsia rickettsii (strain Sheila Smith)
2 reactions and 1 gene.
The model assigns no subsystems; reactions are grouped by the KEGG pathway of their KEGG reaction, so a group may be only a fragment of its pathway. Arrows are two-way because the pipeline did not curate directions.

1. L-Phenylalanine:2-oxoglutarate aminotransferase, EC 2.6.1.1, 2.6.1.24, 2.6.1.42, 2.6.1.5, 2.6.1.57, 2.6.1.58, 2.6.1.60, 2.6.1.7, 2.6.1.9
   2-oxoglutarate + L-phenylalanine <=> keto-phenylpyruvate + L-glutamate  (intracellular)
   Genes: A1G_RS00620

2. L-phenylalanine:pyruvate aminotransferase, EC 2.6.1.58
   pyruvate + L-phenylalanine <=> keto-phenylpyruvate + L-alanine zwitterion  (intracellular)
   Genes: A1G_RS00620